One subsystem of EMBL GEMs Marinospirillum minutulum DSM 6287, a genome-scale metabolic model of Marinospirillum minutulum DSM 6287: 12 reactions and 15 genes.
The model file names no subsystems; reactions are grouped by the subsystem or pathway that their identifiers have in BiGG, VMH, KEGG or MetaCyc, so a group may be only a fragment of its pathway.

reaction | equation | compartment | EC | gene rule | PMID
Alanyl aminopeptidase (cys-gly) | Cys-Gly + H2O -> L-Cysteine + Glycine | cytosol | 3.4.13.18 | WP_027848026.1 or WP_027848746.1 or WP_036218113.1 | -
Cysteine desulfurase | L-Cysteine -> L-Alanine + Sulfur | cytosol | - | WP_027848746.1 | -
Sulfate adenyltransferase | ATP + GTP + H2O + Sulfate -> Adenosine 5'-phosphosulfate + GDP + Phosphate + Diphosphate | cytosol | 2.7.7.4 | WP_027849025.1 | -
Adenylyl-sulfate kinase | Adenosine 5'-phosphosulfate + ATP -> ADP + H+ + 3'-Phosphoadenylyl sulfate | cytosol | 2.7.1.25 | WP_051168192.1 | -
Phosphoadenylyl-sulfate reductase (thioredoxin) | 3'-Phosphoadenylyl sulfate + Reduced thioredoxin -> 2 H+ + Adenosine 3',5'-bisphosphate + Sulfite + Oxidized thioredoxin | cytosol | 1.8.4.8 | WP_027849196.1 or WP_027849223.1 | -
3',5'-bisphosphate nucleotidase | H2O + Adenosine 3',5'-bisphosphate -> AMP + Phosphate | cytosol | 3.1.3.7 | WP_051168121.1 | -
Sulfite reductase  NADPH2 | 5 H+ + 3 NADPH + Sulfite -> 3 H2O + Hydrogen sulfide + 3 NADP+ | cytosol | 1.8.1.2 | WP_084482806.1 | -
Cysteine synthase | O-Acetyl-L-serine + Hydrogen sulfide -> Acetate + L-Cysteine + H+ | cytosol | 2.5.1.65 | WP_027848167.1 or WP_027849452.1 | -
Phosphoadenylyl-sulfate reductase (glutaredoxin) | Glutaredoxin (reduced) + 3'-Phosphoadenylyl sulfate -> Glutaredoxin (oxidized) + 2 H+ + Adenosine 3',5'-bisphosphate + Sulfite | cytosol | 1.8.4.8 | WP_027848553.1 or WP_027849745.1 | -
Serine O-acetyltransferase | Acetyl-CoA + L-Serine <-> O-Acetyl-L-serine + CoA | cytosol | 2.3.1.30 | WP_084482740.1 | -
O-acetyl-L-serine sulfhydrylase | O-Acetyl-L-serine + Thiosulfate -> Acetate + S-Sulfo-L-cysteine | cytosol | 2.5.1.47 | WP_027849452.1 or WP_036217315.1 | -
S-sulfo-L-cysteine sulfite lyase | 2 Reduced glutathione + S-Sulfo-L-cysteine -> L-Cysteine + Oxidized glutathione + H+ + Sulfite | cytosol | - | - | -

Genes: WP_051168192.1, WP_027848026.1, WP_027848746.1, WP_036218113.1, WP_051168121.1, WP_027848167.1, WP_027849452.1, WP_027849196.1, WP_027849223.1, WP_027848553.1, WP_027849745.1, WP_027849025.1, WP_084482740.1, WP_036217315.1, WP_084482806.1

Subsystem: Cysteine Metabolism